Organism: Aspergillus neoniger CBS 115656. Proteins placed by automatic annotation (unreviewed entries).

Sub-pathway: L-kynurenine from L-tryptophan
Step 2 of 2: arylformamidase (EC 3.5.1.9). Genes: BO87DRAFT_348445 (A0A318Z5B5)
  N-formyl-L-kynurenine + H2O = L-kynurenine + formate + H(+) [RHEA:13009]

Pathway: L-tryptophan degradation via kynurenine pathway (amino-acid degradation) in Aspergillus neoniger CBS 115656.
